DTMP biosynthesis via salvage pathway in Haematobacter genomosp. 1

Class: Pyrimidine metabolism. Proteins placed by automatic annotation (unreviewed entries).

Sub-pathway: dTMP from thymine
Step 1 of 2: thymidine phosphorylase (EC 2.4.2.4); pyrimidine-nucleoside phosphorylase (EC 2.4.2.2). Genes: deoA (CDV49_12710, A0A212AA58)
  thymidine + phosphate = 2-deoxy-alpha-D-ribose 1-phosphate + thymine [RHEA:16037]
